Pathway: Allograft rejection - Sciurus carolinensis (gray squirrel)
KEGG pathway ncar05330
Organism: Sciurus carolinensis (gray squirrel) (Eukaryotes > Animals > Mammals > Rodents)
The steps and any description are KEGG's general ones. This genome's genes are matched to them by orthology.
Class: Human Diseases > Immune disease

[Interactions and regulation (reference wiring, genes placed by orthology)]
Cd80/Cd86 activates Cd28.
Faslg activates Fas.
Cd40lg activates Cd40.
124974743 [IGH] binds 124988087 [MHC1] group (124988087 [MHC1], 124988293 [MHC1], 124988294 [MHC1], 124988326 [MHC1], 124988327 [MHC1], 124988380 [MHC1], 124989788 [MHC1], 124988626 [MHC2], 124988659 [MHC2], 124988700 [MHC2], 124988738 [MHC2], 124988813 [MHC2], 124988856 [MHC2], 124988891 [MHC2], 124988896 [MHC2], 124988919 [MHC2], 124988998 [MHC2], 124989317 [MHC2], 124989318 [MHC2], 124989319 [MHC2]).

[Genes]
124977087: granzyme B-like [K01353; EC 3.4.21.79]
124977147: granzyme B-like [K01353; EC 3.4.21.79]
Tnf (124988890): tumor necrosis factor superfamily, member 2 [K03156]
Cd40 (124978300): tumor necrosis factor receptor superfamily member 5-like isoform X1 [K03160]
Cd40lg (124972262): tumor necrosis factor ligand superfamily member 5 [K03161]
Faslg (124962014): tumor necrosis factor ligand superfamily member 6 [K04389]
Fas (124984583): tumor necrosis factor receptor superfamily member 6-like isoform X1 [K04390]
Ifng (124983352): interferon gamma [K04687]
Il12a (124993138): interleukin 12A [K05406]
Cd80 (124992324): CD80 antigen [K05412]
Cd86 (124992309): T-lymphocyte activation antigen CD86-like isoform X1 [K05413]
Il12b (124987404): interleukin 12B [K05425]
Il5 (124987357): interleukin 5 [K05428]
Il2 (124994815): interleukin 2 [K05429]
Il4 (124986432): interleukin 4 [K05430]
Il10 (124961999): interleukin 10 [K05443]
Cd28 (124980653): CD28 antigen [K06470]
124988087: putative HLA class I histocompatibility antigen, alpha chain H isoform X1 [K06751]
124988293: class I histocompatibility antigen, Gogo-B*0102 alpha chain-like isoform X1 [K06751]
124988294: class I histocompatibility antigen, Gogo-OKO alpha chain-like [K06751]
124988326: HLA class I histocompatibility antigen, alpha chain G-like isoform X1 [K06751]
124988327: class I histocompatibility antigen, Gogo-C*0203 alpha chain-like isoform X1 [K06751]
124988380: class I histocompatibility antigen, Gogo-B*0101 alpha chain-like [K06751]
124989788: patr class I histocompatibility antigen, A-126 alpha chain-like isoform X1 [K06751]
124988626: HLA class II histocompatibility antigen, DRB1 beta chain-like [K06752]
124988659: mamu class II histocompatibility antigen, DR alpha chain-like [K06752]
124988700: HLA class II histocompatibility antigen, DO alpha chain-like [K06752]
124988738: HLA class II histocompatibility antigen, DP alpha 1 chain-like [K06752]
124988813: HLA class II histocompatibility antigen, DQ beta 1 chain-like [K06752]
124988856: HLA class II histocompatibility antigen, DM beta chain-like [K06752]
124988891: HLA class II histocompatibility antigen, DM alpha chain [K06752]
124988896: HLA class II histocompatibility antigen, DO beta chain-like [K06752]
124988919: HLA class II histocompatibility antigen, DQ alpha 2 chain-like [K06752]
124988998: HLA class II histocompatibility antigen, DQ alpha 1 chain-like [K06752]
124989317: HLA class II histocompatibility antigen, DP beta 1 chain-like [K06752]
124989318: HLA class II histocompatibility antigen, DQ beta 1 chain-like [K06752]
124989319: HLA class II histocompatibility antigen, DRB1 beta chain-like [K06752]
124974743: uncharacterized protein LOC124974743 [K06856]
Prf1 (124984985): perforin 1 [K07818]
